S-adenosyl-L-methionine biosynthesis in Hydrogenophaga crocea

Class: Amino-acid biosynthesis. Proteins placed by automatic annotation (unreviewed entries).

Sub-pathway: S-adenosyl-L-methionine from L-methionine
Step 1 of 1: methionine adenosyltransferase (EC 2.5.1.6). Genes: metK (G9Q37_20700, A0A6G8IMS5)
  L-methionine + ATP + H2O = S-adenosyl-L-methionine + phosphate + diphosphate [RHEA:21080]
